# ORGLA01G0055000 targets

Organism: Oryza glaberrima
Source: PlantRegMap

Genes with the motif in their promoter (889):
EPlOGLG00000000107, EPlOGLG00000000726, EPlOGLG00000000774, EPlOGLG00000000877, EPlOGLG00000000953, EPlOGLG00000000959, EPlOGLG00000001149, EPlOGLG00000001151, EPlOGLG00000001403, EPlOGLG00000001504, EPlOGLG00000001868, EPlOGLG00000001965, EPlOGLG00000002237, EPlOGLG00000002258, EPlOGLG00000002278, EPlOGLG00000002475, EPlOGLG00000002643, EPlOGLG00000002775, EPlOGLG00000002872, EPlOGLG00000002978, EPlOGLG00000003057, EPlOGLG00000003074, EPlOGLG00000003160, EPlOGLG00000003546, EPlOGLG00000003930,
EPlOGLG00000003940, EPlOGLG00000004203, EPlOGLG00000004242, EPlOGLG00000004528, EPlOGLG00000004530, EPlOGLG00000004531, EPlOGLG00000004532, EPlOGLG00000004751, EPlOGLG00000004755, EPlOGLG00000004835, EPlOGLG00000004846, EPlOGLG00000004871, EPlOGLG00000004948, EPlOGLG00000005082, EPlOGLG00000005495, EPlOGLG00000005705, EPlOGLG00000005706, EPlOGLG00000005842, EPlOGLG00000005850, EPlOGLG00000005877, EPlOGLG00000005995, EPlOGLG00000006048, EPlOGLG00000006308, EPlOGLG00000006389, EPlOGLG00000006638,
EPlOGLG00000006666, EPlOGLG00000006729, EPlOGLG00000006865, EPlOGLG00000006926, EPlOGLG00000007053, EPlOGLG00000007188, EPlOGLG00000007227, EPlOGLG00000007453, EPlOGLG00000007583, EPlOGLG00000007604, EPlOGLG00000008189, EPlOGLG00000008344, EPlOGLG00000008417, EPlOGLG00000008652, EPlOGLG00000009022, EPlOGLG00000009179, EPlOGLG00000009409, EPlOGLG00000009553, EPlOGLG00000009714, EPlOGLG00000009731, EPlOGLG00000009797, EPlOGLG00000010054, EPlOGLG00000010064, EPlOGLG00000010097, EPlOGLG00000010238,
EPlOGLG00000010264, EPlOGLG00000010684, EPlOGLG00000010735, EPlOGLG00000010833, EPlOGLG00000011017, EPlOGLG00000011072, EPlOGLG00000011167, EPlOGLG00000011373, EPlOGLG00000011468, EPlOGLG00000011545, EPlOGLG00000011586, EPlOGLG00000011699, EPlOGLG00000011792, EPlOGLG00000011855, EPlOGLG00000011969, EPlOGLG00000012071, EPlOGLG00000012221, EPlOGLG00000012233, EPlOGLG00000012252, EPlOGLG00000012253, EPlOGLG00000012388, EPlOGLG00000012473, EPlOGLG00000012514, EPlOGLG00000012536, EPlOGLG00000012583,
EPlOGLG00000012781, EPlOGLG00000012885, EPlOGLG00000013073, EPlOGLG00000013250, EPlOGLG00000013414, EPlOGLG00000013449, EPlOGLG00000013731, EPlOGLG00000014131, EPlOGLG00000014270, EPlOGLG00000014287, EPlOGLG00000014399, EPlOGLG00000014574, EPlOGLG00000014986, EPlOGLG00000015340, EPlOGLG00000015612, EPlOGLG00000015690, EPlOGLG00000015880, EPlOGLG00000015933, EPlOGLG00000015965, EPlOGLG00000015990, EPlOGLG00000016136, EPlOGLG00000016242, EPlOGLG00000016366, EPlOGLG00000016633, EPlOGLG00000016735,
EPlOGLG00000016755, EPlOGLG00000016917, EPlOGLG00000017019, EPlOGLG00000017318, EPlOGLG00000017377, EPlOGLG00000017380, EPlOGLG00000017504, EPlOGLG00000017571, EPlOGLG00000017578, EPlOGLG00000017602, EPlOGLG00000017723, EPlOGLG00000017762, EPlOGLG00000017809, EPlOGLG00000017826, EPlOGLG00000017987, EPlOGLG00000018047, EPlOGLG00000018543, EPlOGLG00000018563, EPlOGLG00000018746, EPlOGLG00000018909, EPlOGLG00000019061, EPlOGLG00000019231, EPlOGLG00000019280, EPlOGLG00000019501, EPlOGLG00000019686,
EPlOGLG00000019687, EPlOGLG00000019780, EPlOGLG00000019835, EPlOGLG00000019887, EPlOGLG00000019975, EPlOGLG00000019991, EPlOGLG00000019992, EPlOGLG00000020069, EPlOGLG00000020107, EPlOGLG00000020123, EPlOGLG00000020131, EPlOGLG00000020160, EPlOGLG00000020164, EPlOGLG00000020185, EPlOGLG00000020291, EPlOGLG00000020292, EPlOGLG00000020356, EPlOGLG00000020364, EPlOGLG00000020365, EPlOGLG00000020372, EPlOGLG00000020378, EPlOGLG00000020460, EPlOGLG00000020494, EPlOGLG00000020619, EPlOGLG00000020643,
EPlOGLG00000020644, EPlOGLG00000020793, EPlOGLG00000020794, EPlOGLG00000020815, EPlOGLG00000020878, EPlOGLG00000020882, EPlOGLG00000020901, EPlOGLG00000020905, EPlOGLG00000020947, EPlOGLG00000020968, EPlOGLG00000021110, EPlOGLG00000021116, EPlOGLG00000021288, EPlOGLG00000021364, EPlOGLG00000021368, EPlOGLG00000021449, EPlOGLG00000021735, EPlOGLG00000021936, EPlOGLG00000022008, EPlOGLG00000022045, EPlOGLG00000022174, EPlOGLG00000022241, EPlOGLG00000022251, EPlOGLG00000022270, EPlOGLG00000022290,
EPlOGLG00000022301, EPlOGLG00000022307, EPlOGLG00000022310, EPlOGLG00000022321, EPlOGLG00000022329, EPlOGLG00000022357, EPlOGLG00000022380, EPlOGLG00000022408, EPlOGLG00000022416, EPlOGLG00000022426, EPlOGLG00000022448, EPlOGLG00000022499, EPlOGLG00000022510, EPlOGLG00000022521, EPlOGLG00000022531, EPlOGLG00000022540, EPlOGLG00000022551, EPlOGLG00000022561, EPlOGLG00000022571, EPlOGLG00000022591, EPlOGLG00000022600, EPlOGLG00000022612, EPlOGLG00000022623, EPlOGLG00000022644, EPlOGLG00000022654,
EPlOGLG00000023091, EPlOGLG00000023162, EPlOGLG00000023234, EPlOGLG00000023294, EPlOGLG00000023503, EPlOGLG00000023615, EPlOGLG00000023764, EPlOGLG00000023798, EPlOGLG00000023862, EPlOGLG00000023920, EPlOGLG00000023939, EPlOGLG00000023944, EPlOGLG00000023945, EPlOGLG00000023947, EPlOGLG00000023977, EPlOGLG00000023986, EPlOGLG00000023990, EPlOGLG00000023994, EPlOGLG00000023996, EPlOGLG00000023997, EPlOGLG00000024130, EPlOGLG00000024189, EPlOGLG00000024308, EPlOGLG00000024382, EPlOGLG00000024398,
EPlOGLG00000024399, EPlOGLG00000024505, EPlOGLG00000024591, EPlOGLG00000024636, EPlOGLG00000024651, EPlOGLG00000024684, EPlOGLG00000024685, EPlOGLG00000024726, EPlOGLG00000024895, EPlOGLG00000024961, EPlOGLG00000025018, EPlOGLG00000025044, EPlOGLG00000025047, EPlOGLG00000025206, EPlOGLG00000025215, EPlOGLG00000025246, EPlOGLG00000025316, EPlOGLG00000025705, EPlOGLG00000025740, EPlOGLG00000025744, EPlOGLG00000026029, EPlOGLG00000026068, EPlOGLG00000026137, EPlOGLG00000026153, EPlOGLG00000026189,
EPlOGLG00000026226, EPlOGLG00000026353, EPlOGLG00000026433, EPlOGLG00000026447, EPlOGLG00000026561, EPlOGLG00000026588, EPlOGLG00000026681, EPlOGLG00000026737, EPlOGLG00000026788, EPlOGLG00000026913, EPlOGLG00000026926, EPlOGLG00000027024, EPlOGLG00000027272, EPlOGLG00000027381, EPlOGLG00000027397, EPlOGLG00000027562, EPlOGLG00000027755, EPlOGLG00000027925, EPlOGLG00000028436, EPlOGLG00000028507, EPlOGLG00000028641, EPlOGLG00000029042, EPlOGLG00000029057, EPlOGLG00000029101, EPlOGLG00000029196,
EPlOGLG00000029204, EPlOGLG00000029277, EPlOGLG00000029293, EPlOGLG00000029394, EPlOGLG00000029424, EPlOGLG00000029425, EPlOGLG00000029427, EPlOGLG00000029515, EPlOGLG00000029618, EPlOGLG00000029702, EPlOGLG00000029715, EPlOGLG00000029779, EPlOGLG00000029818, EPlOGLG00000029819, EPlOGLG00000029822, EPlOGLG00000029824, EPlOGLG00000029911, EPlOGLG00000029921, EPlOGLG00000029923, EPlOGLG00000029964, EPlOGLG00000029965, EPlOGLG00000029967, EPlOGLG00000030026, EPlOGLG00000030124, EPlOGLG00000030128,
EPlOGLG00000030133, EPlOGLG00000030197, EPlOGLG00000030220, EPlOGLG00000030228, EPlOGLG00000030285, EPlOGLG00000030429, EPlOGLG00000030436, EPlOGLG00000030491, EPlOGLG00000030533, EPlOGLG00000030600, EPlOGLG00000030627, EPlOGLG00000030702, EPlOGLG00000031022, EPlOGLG00000031079, EPlOGLG00000031094, EPlOGLG00000031232, EPlOGLG00000031278, EPlOGLG00000031447, EPlOGLG00000031455, EPlOGLG00000031572, EPlOGLG00000031582, EPlOGLG00000031679, EPlOGLG00000031891, EPlOGLG00000031959, EPlOGLG00000032011,
EPlOGLG00000032032, EPlOGLG00000032236, EPlOGLG00000032257, EPlOGLG00000032325, EPlOGLG00000032336, EPlOGLG00000032470, EPlOGLG00000032633, EPlOGLG00000032637, EPlOGLG00000032722, EPlOGLG00000032861, EPlOGLG00000032867, EPlOGLG00000032897, EPlOGLG00000033064, EPlOGLG00000033134, EPlOGLG00000033137, EPlOGLG00000033185, EPlOGLG00000033209, EPlOGLG00000033309, EPlOGLG00000033340, EPlOGLG00000033408, EPlOGLG00000033517, EPlOGLG00000033685, EPlOGLG00000033709, EPlOGLG00000033788, EPlOGLG00000033963,
EPlOGLG00000034112, EPlOGLG00000034161, EPlOGLG00000034445, EPlOGLG00000034633, EPlOGLG00000034666, EPlOGLG00000034769, EPlOGLG00000034830, EPlOGLG00000034835, EPlOGLG00000034896, EPlOGLG00000035093, EPlOGLG00000035136, EPlOGLG00000035181, EPlOGLG00000035219, EPlOGLG00000035239, EPlOGLG00000035258, EPlOGLG00000035298, EPlOGLG00000035300, EPlOGLG00000035301, EPlOGLG00000035378, EPlOGLG00000035443, EPlOGLG00000035503, EPlOGLG00000035527, EPlOGLG00000035807, EPlOGLG00000036029, EPlOGLG00000036155,
EPlOGLG00000036257, EPlOGLG00000036278, EPlOGLG00000036394, EPlOGLG00000036403, EPlOGLG00000036405, EPlOGLG00000036408, EPlOGLG00000036641, EPlOGLG00000036734, EPlOGLG00000037081, EPlOGLG00000037126, EPlOGLG00000037401, EPlOGLG00000037506, EPlOGLG00000037616, EPlOGLG00000038070, EPlOGLG00000038398, EPlOGLG00000038695, EPlOGLG00000038793, EPlOGLG00000039200, EPlOGLG00000039245, EPlOGLG00000039468, EPlOGLG00000039470, EPlOGLG00000039964, EPlOGLG00000040017, EPlOGLG00000040109, EPlOGLG00000040139,
EPlOGLG00000040327, EPlOGLG00000040431, EPlOGLG00000040504, EPlOGLG00000040508, EPlOGLG00000040684, EPlOGLG00000040697, EPlOGLG00000040728, EPlOGLG00000040775, EPlOGLG00000040840, EPlOGLG00000040857, EPlOGLG00000041001, EPlOGLG00000041005, EPlOGLG00000041012, EPlOGLG00000041056, EPlOGLG00000041087, LSM5, ORGLA01G0008200, ORGLA01G0023700, ORGLA01G0033600, ORGLA01G0034800, ORGLA01G0052300, ORGLA01G0055400, ORGLA01G0062400, ORGLA01G0070800, ORGLA01G0089500,
ORGLA01G0091800, ORGLA01G0095900, ORGLA01G0101300, ORGLA01G0101600, ORGLA01G0116100, ORGLA01G0116500, ORGLA01G0120700, ORGLA01G0128500, ORGLA01G0150800, ORGLA01G0154000, ORGLA01G0169900, ORGLA01G0174100, ORGLA01G0177100, ORGLA01G0178900, ORGLA01G0182800, ORGLA01G0189500, ORGLA01G0199400, ORGLA01G0200800, ORGLA01G0201800, ORGLA01G0208600, ORGLA01G0214100, ORGLA01G0225800, ORGLA01G0228200, ORGLA01G0228700, ORGLA01G0234200,
ORGLA01G0235300, ORGLA01G0236700, ORGLA01G0236800, ORGLA01G0262200, ORGLA01G0264700, ORGLA01G0272500, ORGLA01G0289400, ORGLA01G0291800, ORGLA01G0299900, ORGLA01G0302700, ORGLA01G0312900, ORGLA01G0322600, ORGLA01G0329800, ORGLA01G0335900, ORGLA01G0336000, ORGLA01G0336500, ORGLA01G0339400, ORGLA01G0343700, ORGLA01G0347500, ORGLA01G0366800, ORGLA01G0368600, ORGLA01G0380600, ORGLA01G0381800, ORGLA01G0383600, ORGLA01G0395800,
ORGLA01G0396700, ORGLA01G0399500, ORGLA01G0400300, ORGLA01G0402300, ORGLA01G0405200, ORGLA01G0407300, ORGLA02G0004000, ORGLA02G0010800, ORGLA02G0012800, ORGLA02G0028300, ORGLA02G0035300, ORGLA02G0053000, ORGLA02G0059400, ORGLA02G0059700, ORGLA02G0062000, ORGLA02G0069800, ORGLA02G0071100, ORGLA02G0079000, ORGLA02G0092100, ORGLA02G0093100, ORGLA02G0093800, ORGLA02G0115500, ORGLA02G0115600, ORGLA02G0119400, ORGLA02G0130000,
ORGLA02G0131600, ORGLA02G0132400, ORGLA02G0137900, ORGLA02G0143400, ORGLA02G0155100, ORGLA02G0155700, ORGLA02G0161400, ORGLA02G0170900, ORGLA02G0174500, ORGLA02G0188600, ORGLA02G0188800, ORGLA02G0195100, ORGLA02G0248600, ORGLA02G0256700, ORGLA02G0259300, ORGLA02G0260100, ORGLA02G0278600, ORGLA02G0282100, ORGLA02G0284600, ORGLA02G0290100, ORGLA02G0290400, ORGLA02G0293700, ORGLA02G0294800, ORGLA02G0296200, ORGLA02G0303300,
ORGLA02G0311300, ORGLA02G0317500, ORGLA02G0335500, ORGLA02G0345100, ORGLA02G0356700, ORGLA02G0357000, ORGLA03G0000800, ORGLA03G0014900, ORGLA03G0017500, ORGLA03G0021000, ORGLA03G0023800, ORGLA03G0031100, ORGLA03G0038600, ORGLA03G0062900, ORGLA03G0068800, ORGLA03G0078000, ORGLA03G0082000, ORGLA03G0091100, ORGLA03G0096500, ORGLA03G0111700, ORGLA03G0116700, ORGLA03G0118000, ORGLA03G0123700, ORGLA03G0131900, ORGLA03G0133400,
ORGLA03G0137700, ORGLA03G0143500, ORGLA03G0151700, ORGLA03G0153500, ORGLA03G0166500, ORGLA03G0167100, ORGLA03G0171500, ORGLA03G0179400, ORGLA03G0182200, ORGLA03G0186400, ORGLA03G0194100, ORGLA03G0201800, ORGLA03G0207200, ORGLA03G0210200, ORGLA03G0211900, ORGLA03G0212700, ORGLA03G0213500, ORGLA03G0219400, ORGLA03G0226600, ORGLA03G0231200, ORGLA03G0231600, ORGLA03G0240400, ORGLA03G0248700, ORGLA03G0249500, ORGLA03G0260500,
ORGLA03G0264200, ORGLA03G0267900, ORGLA03G0269900, ORGLA03G0274600, ORGLA03G0274900, ORGLA03G0289600, ORGLA03G0321300, ORGLA03G0346200, ORGLA03G0348800, ORGLA03G0349200, ORGLA03G0358900, ORGLA03G0366800, ORGLA03G0367300, ORGLA03G0408400, ORGLA03G0408500, ORGLA03G0416300, ORGLA04G0003300, ORGLA04G0010500, ORGLA04G0020500, ORGLA04G0023300, ORGLA04G0049000, ORGLA04G0050000, ORGLA04G0053200, ORGLA04G0054500, ORGLA04G0055000,
ORGLA04G0077000, ORGLA04G0078000, ORGLA04G0086800, ORGLA04G0090300, ORGLA04G0104700, ORGLA04G0112400, ORGLA04G0113600, ORGLA04G0161700, ORGLA04G0165300, ORGLA04G0171100, ORGLA04G0175100, ORGLA04G0180100, ORGLA04G0189900, ORGLA04G0190600, ORGLA04G0194600, ORGLA04G0199400, ORGLA04G0208600, ORGLA04G0219500, ORGLA04G0219700, ORGLA04G0228100, ORGLA04G0244100, ORGLA04G0260300, ORGLA04G0270800, ORGLA04G0272800, ORGLA05G0004100,
ORGLA05G0008500, ORGLA05G0014800, ORGLA05G0020800, ORGLA05G0024700, ORGLA05G0032500, ORGLA05G0056300, ORGLA05G0056800, ORGLA05G0057900, ORGLA05G0073000, ORGLA05G0075800, ORGLA05G0076200, ORGLA05G0077900, ORGLA05G0082100, ORGLA05G0084200, ORGLA05G0084600, ORGLA05G0089200, ORGLA05G0098600, ORGLA05G0105700, ORGLA05G0106200, ORGLA05G0110900, ORGLA05G0114700, ORGLA05G0148000, ORGLA05G0150900, ORGLA05G0161900, ORGLA05G0170400,
ORGLA05G0190600, ORGLA05G0226500, ORGLA05G0226600, ORGLA05G0233400, ORGLA05G0234200, ORGLA05G0237600, ORGLA05G0246800, ORGLA06G0030400, ORGLA06G0037500, ORGLA06G0042600, ORGLA06G0059200, ORGLA06G0071700, ORGLA06G0072100, ORGLA06G0076100, ORGLA06G0076300, ORGLA06G0085600, ORGLA06G0088000, ORGLA06G0089300, ORGLA06G0093300, ORGLA06G0102800, ORGLA06G0105600, ORGLA06G0109700, ORGLA06G0116000, ORGLA06G0121500, ORGLA06G0129900,
ORGLA06G0158500, ORGLA06G0159800, ORGLA06G0162800, ORGLA06G0162900, ORGLA06G0163000, ORGLA06G0164100, ORGLA06G0197000, ORGLA06G0208700, ORGLA06G0209000, ORGLA06G0213900, ORGLA06G0255000, ORGLA06G0258000, ORGLA06G0282500, ORGLA06G0287500, ORGLA06G0289300, ORGLA06G0290400, ORGLA06G0295900, ORGLA06G0299000, ORGLA07G0013600, ORGLA07G0013700, ORGLA07G0032800, ORGLA07G0033100, ORGLA07G0041800, ORGLA07G0050500, ORGLA07G0060300,
ORGLA07G0063000, ORGLA07G0068600, ORGLA07G0077300, ORGLA07G0091900, ORGLA07G0097200, ORGLA07G0103000, ORGLA07G0107200, ORGLA07G0111400, ORGLA07G0129900, ORGLA07G0130300, ORGLA07G0133500, ORGLA07G0143900, ORGLA07G0183100, ORGLA07G0183600, ORGLA07G0187800, ORGLA07G0198100, ORGLA07G0202700, ORGLA07G0206300, ORGLA07G0210300, ORGLA07G0212100, ORGLA07G0223000, ORGLA07G0224800, ORGLA07G0251100, ORGLA07G0251900, ORGLA07G0255100,
ORGLA07G0255200, ORGLA07G0264200, ORGLA08G0007100, ORGLA08G0007200, ORGLA08G0019200, ORGLA08G0028900, ORGLA08G0037000, ORGLA08G0041100, ORGLA08G0045400, ORGLA08G0067400, ORGLA08G0086600, ORGLA08G0087100, ORGLA08G0087500, ORGLA08G0088600, ORGLA08G0090900, ORGLA08G0095700, ORGLA08G0096100, ORGLA08G0098800, ORGLA08G0101600, ORGLA08G0122600, ORGLA08G0129000, ORGLA08G0134200, ORGLA08G0147000, ORGLA08G0153800, ORGLA08G0155100,
ORGLA08G0158500, ORGLA08G0158800, ORGLA08G0168100, ORGLA08G0177000, ORGLA08G0182600, ORGLA08G0183600, ORGLA08G0184000, ORGLA08G0195900, ORGLA09G0014800, ORGLA09G0018800, ORGLA09G0028700, ORGLA09G0034200, ORGLA09G0040100, ORGLA09G0049900, ORGLA09G0051300, ORGLA09G0061500, ORGLA09G0077900, ORGLA09G0078800, ORGLA09G0089000, ORGLA09G0103900, ORGLA09G0110000, ORGLA09G0120600, ORGLA09G0121600, ORGLA09G0122700, ORGLA09G0124700,
ORGLA09G0128500, ORGLA09G0146200, ORGLA09G0149500, ORGLA09G0149600, ORGLA09G0157100, ORGLA09G0165000, ORGLA09G0169800, ORGLA09G0173800, ORGLA09G0181200, ORGLA09G0184200, ORGLA10G0007600, ORGLA10G0007800, ORGLA10G0008300, ORGLA10G0015900, ORGLA10G0018600, ORGLA10G0023900, ORGLA10G0037200, ORGLA10G0057400, ORGLA10G0071000, ORGLA10G0077800, ORGLA10G0081500, ORGLA10G0089600, ORGLA10G0090100, ORGLA10G0098700, ORGLA10G0101200,
ORGLA10G0110700, ORGLA10G0111800, ORGLA10G0121200, ORGLA10G0135400, ORGLA10G0136800, ORGLA10G0144500, ORGLA10G0146000, ORGLA10G0152100, ORGLA10G0161000, ORGLA10G0166300, ORGLA11G0011500, ORGLA11G0016500, ORGLA11G0018400, ORGLA11G0031900, ORGLA11G0057500, ORGLA11G0063100, ORGLA11G0065800, ORGLA11G0065900, ORGLA11G0067800, ORGLA11G0074200, ORGLA11G0081800, ORGLA11G0083800, ORGLA11G0086100, ORGLA11G0107200, ORGLA11G0109900,
ORGLA11G0114900, ORGLA11G0126400, ORGLA11G0132400, ORGLA11G0145600, ORGLA11G0185100, ORGLA11G0190700, ORGLA11G0208300, ORGLA11G0214700, ORGLA11G0217700, ORGLA11G0221500, ORGLA11G0222100, ORGLA11G0223400, ORGLA12G0005900, ORGLA12G0013700, ORGLA12G0019700, ORGLA12G0023000, ORGLA12G0025300, ORGLA12G0028400, ORGLA12G0034700, ORGLA12G0035300, ORGLA12G0043400, ORGLA12G0054500, ORGLA12G0056100, ORGLA12G0058700, ORGLA12G0061900,
ORGLA12G0082600, ORGLA12G0093700, ORGLA12G0116100, ORGLA12G0120200, ORGLA12G0141300, ORGLA12G0149700, ORGLA12G0157300, ORGLA12G0160500, ORGLA12G0165000, ORGLA12G0167600, ORGLA12G0192900, ORGLA12G0200700, ORGLA12G0201600, ORGLA12G0203600
